Urea degradation in Natrinema longum

Class: Nitrogen metabolism. Proteins placed by automatic annotation (unreviewed entries).

Sub-pathway: CO(2) and NH(3) from urea (urease route)
Step 1 of 1: urease (EC 3.5.1.5). Genes: ureB (J0X27_00285, A0A8A2U9F5), ureC (J0X27_00290, A0A8A2U9M3), ureA (J0X27_00295, A0A8A2UBQ4)
  urea + 2 H2O + H(+) = hydrogencarbonate + 2 NH4(+) [RHEA:20557]
